ErbB signaling pathway - Astyanax mexicanus (Mexican tetra)
KEGG pathway amex04012
Organism: Astyanax mexicanus (Mexican tetra) (Eukaryotes > Animals > Fishes > Characiformes)
The steps and any description are KEGG's general ones. This genome's genes are matched to them by orthology.
Class: Environmental Information Processing > Signal transduction

The ErbB family of receptor tyrosine kinases (RTKs) couples binding of extracellular growth factor ligands to intracellular signaling pathways regulating diverse biologic responses, including proliferation, differentiation, cell motility, and survival. Ligand binding to the four closely related members of this RTK family -epidermal growth factor receptor (EGFR, also known as ErbB-1 or HER1), ErbB-2 (HER2), ErbB-3 (HER3), and ErbB-4 (HER4)-induces the formation of receptor homo- and heterodimers and the activation of the intrinsic kinase domain, resulting in phosphorylation on specific tyrosine residues (pY) within the cytoplasmic tail. Signaling effectors containing binding pockets for pY-containing peptides are recruited to activated receptors and induce the various signaling pathways. The Shc- and/or Grb2-activated mitogen-activated protein kinase (MAPK) pathway is a common target downstream of all ErbB receptors. Similarly, the phosphatidylinositol-3-kinase (PI-3K) pathway is directly or indirectly activated by most ErbBs. Several cytoplasmic docking proteins appear to be recruited by specific ErbB receptors and less exploited by others. These include the adaptors Crk, Nck, the phospholipase C gamma (PLCgamma), the intracellular tyrosine kinase Src, or the Cbl E3 ubiquitin protein ligase.

## Interactions and regulation (reference wiring, genes placed by orthology)
- egf activates egfra/103032492 [EGFR].
- egfra/103032492 [EGFR] activates plcg1/plcg2, stat5a/stat5b, crkl/crk/103038949 [CRK] and shc1/shc2/shc3 by phosphorylation.
- egfra/103032492 [EGFR] activates src/107197607 [SRC]/103042998 [SRC] and grb2b/grb2a/111188768 [GRB2].
- plcg1/plcg2 is linked to camk2b1 group (camk2b1, camk2b2, camk2d2, camk2g2, camk2g1, camk2d1, camk2a) via D-myo-Inositol 1,4,5-trisphosphate.
- plcg1/plcg2 is linked to prkcaa group (prkcaa, prkcab, prkcba, prkcbb) via Diacylglycerol.
- src/107197607 [SRC]/103042998 [SRC] activates ptk2aa/ptk2ab by phosphorylation.
- crkl/crk/103038949 [CRK] activates abl1/abl2.
- shc1/shc2/shc3 activates grb2b/grb2a/111188768 [GRB2].
- grb2b/grb2a/111188768 [GRB2] activates sos2/sos1.
- sos2/sos1 activates hrasa group (hrasa, hrasb, kras, nras, zgc:55558).
- hrasa group activates braf group (braf, raf1b, raf1a, araf).
- braf group activates map2k1/map2k2b by phosphorylation.
- map2k1/map2k2b activates mapk3/mapk1 by phosphorylation.
- mapk3/mapk1 activates mycb/myca and elk1 by phosphorylation.
- grb2b/grb2a/111188768 [GRB2] activates gab1.
- gab1 activates pik3cd group (pik3cd, pik3ca, pik3cb, pik3r3a, pik3r3b, pik3r1, zgc:158659, 111190801 [PIK3R1_2_3]).
- pik3cd group is linked to akt1 group (akt1, akt2, akt3b, akt3a, 103026930 [AKT]) via Phosphatidylinositol-3,4,5-trisphosphate.
- akt1 group activates mtor by phosphorylation.
- akt1 group inhibits badb/bada, gsk3ba/gsk3bb, cdkn1ba/cdkn1bb and cdkn1a/cdkn1d by phosphorylation.
- mtor activates rps6kb1b/103031203 [RPS6KB] by phosphorylation.
- mtor inhibits eif4ebp1 by phosphorylation.
- egfra/103032492 [EGFR] activates plcg1/plcg2, cbl/cblb, stat5a/stat5b and crkl/crk/103038949 [CRK] by phosphorylation.
- egfra/103032492 [EGFR] activates src/107197607 [SRC]/103042998 [SRC] and grb2b/grb2a/111188768 [GRB2].
- egfra/103032492 [EGFR] acts indirectly on nck1b/nck2a/nck2b.
- nck1b/nck2a/nck2b activates pak1 group (pak1, pak2b, pak2a, pak4, pak5, pak6, pak6b, 103043289 [PAK3]).
- pak1 group acts indirectly on map2k4a/map2k4b/map2k7.
- map2k4a/map2k4b/map2k7 activates mapk10 group (mapk10, mapk8b, mapk9, mapk8a) by phosphorylation.
- mapk10 group activates june/jun and elk1 by phosphorylation.
- tgfa activates egfra/103032492 [EGFR].
- btc activates egfra/103032492 [EGFR] and 103033543 [ERBB4]/103038099 [ERBB4].
- 103033543 [ERBB4]/103038099 [ERBB4] activates shc1/shc2/shc3 by phosphorylation.
- 103033543 [ERBB4]/103038099 [ERBB4] activates grb2b/grb2a/111188768 [GRB2] and pik3cd group.
- 103033543 [ERBB4]/103038099 [ERBB4] activates stat5a/stat5b by phosphorylation.
- hbegfb/hbegfa activates egfra/103032492 [EGFR] and 103033543 [ERBB4]/103038099 [ERBB4].
- erbb2 activates shc1/shc2/shc3 by phosphorylation.
- erbb2 activates grb2b/grb2a/111188768 [GRB2].
- nrg1 activates erbb3a/erbb3b and 103033543 [ERBB4]/103038099 [ERBB4].
- erbb3a/erbb3b activates pik3cd group.
- nrg2b/nrg2a activates erbb3a/erbb3b and 103033543 [ERBB4]/103038099 [ERBB4].
- The complex of erbb3a/erbb3b + erbb2 activates shc1/shc2/shc3 by phosphorylation.
- The complex of erbb3a/erbb3b + erbb2 activates grb2b/grb2a/111188768 [GRB2].
- nrg3b/nrg3 activates 103033543 [ERBB4]/103038099 [ERBB4].
- nrg4 activates 103033543 [ERBB4]/103038099 [ERBB4].
- The complex of 103033543 [ERBB4]/103038099 [ERBB4] + erbb2 activates shc1/shc2/shc3 by phosphorylation.
- The complex of 103033543 [ERBB4]/103038099 [ERBB4] + erbb2 activates grb2b/grb2a/111188768 [GRB2] and pik3cd group.

## Genes
- egf (103045727): pro-epidermal growth factor [K04357]
- tgfa (103044858): protransforming growth factor alpha isoform X1 [K08774]
- 103032492: epidermal growth factor receptor isoform X1 [K04361; EC 2.7.10.1]
- egfra (103031629): epidermal growth factor receptor [K04361; EC 2.7.10.1]
- erbb2 (103042851): receptor tyrosine-protein kinase erbB-2 [K05083; EC 2.7.10.1]
- plcg1 (103023099): 1-phosphatidylinositol 4,5-bisphosphate phosphodiesterase gamma-1 [K01116; EC 3.1.4.11]
- plcg2 (103036277): 1-phosphatidylinositol 4,5-bisphosphate phosphodiesterase gamma-2 [K05859; EC 3.1.4.11]
- camk2b1 (103043420): calcium/calmodulin-dependent protein kinase (CaM kinase) II beta 1 isoform X1 [K04515; EC 2.7.11.17]
- camk2b2 (103033831): calcium/calmodulin-dependent protein kinase type II subunit beta isoform X1 [K04515; EC 2.7.11.17]
- camk2d2 (103030568): calcium/calmodulin-dependent protein kinase type II delta 2 chain isoform X1 [K04515; EC 2.7.11.17]
- camk2g2 (103044561): calcium/calmodulin-dependent protein kinase type II subunit gamma isoform X9 [K04515; EC 2.7.11.17]
- camk2g1 (103032713): calcium/calmodulin-dependent protein kinase (CaM kinase) II gamma 1 isoform X1 [K04515; EC 2.7.11.17]
- camk2d1 (103041877): calcium/calmodulin-dependent protein kinase type II delta 1 chain isoform X8 [K04515; EC 2.7.11.17]
- camk2a (103045689): calcium/calmodulin-dependent protein kinase type II subunit alpha isoform X1 [K04515; EC 2.7.11.17]
- prkcaa (103044047): protein kinase C, alpha, a [K02677; EC 2.7.11.13]
- prkcab (111192909): protein kinase C alpha type isoform X1 [K02677; EC 2.7.11.13]
- prkcba (103036012): protein kinase C, beta a isoform X1 [K19662; EC 2.7.11.13]
- prkcbb (103025973): protein kinase C beta type isoform X1 [K19662; EC 2.7.11.13]
- cbl (103032411): E3 ubiquitin-protein ligase CBL isoform X1 [K04707; EC 2.3.2.27]
- cblb (103034711): E3 ubiquitin-protein ligase CBL-B [K22517; EC 2.3.2.27]
- stat5a (103033010): signal transducer and activator of transcription 5A [K11224]
- stat5b (103042656): signal transducer and activator of transcription 5B isoform X1 [K11224]
- src (103038924): proto-oncogene tyrosine-protein kinase Src [K05704; EC 2.7.10.2]
- 107197607: proto-oncogene tyrosine-protein kinase Src-like [K05704; EC 2.7.10.2]
- 103042998: proto-oncogene tyrosine-protein kinase Src isoform X6 [K05704; EC 2.7.10.2]
- ptk2aa (103041623): focal adhesion kinase 1 isoform X1 [K05725; EC 2.7.10.2]
- ptk2ab (103033402): focal adhesion kinase 1 isoform X5 [K05725; EC 2.7.10.2]
- crkl (103044277): crk-like protein [K04438]
- 103038949: C-crk adapter molecule crk [K04438]
- crk (103035530): adapter molecule crk [K04438]
- abl1 (103046185): tyrosine-protein kinase ABL1 isoform X1 [K06619; EC 2.7.10.2]
- abl2 (103022317): Abelson tyrosine-protein kinase 2 isoform X1 [K08887; EC 2.7.10.2]
- nck1b (103027024): cytoplasmic protein NCK1 isoform X2 [K07365]
- nck2a (103038818): cytoplasmic protein NCK2 [K19862]
- nck2b (103023033): cytoplasmic protein NCK2 [K19862]
- pak1 (103037975): serine/threonine-protein kinase PAK 1 [K04409; EC 2.7.11.1]
- pak2b (103022965): serine/threonine-protein kinase PAK 2b isoform X1 [K04410; EC 2.7.11.1]
- pak2a (103038595): serine/threonine-protein kinase PAK 2a [K04410; EC 2.7.11.1]
- 103043289: serine/threonine-protein kinase PAK 3 isoform X1 [K05733; EC 2.7.11.1]
- pak4 (103028438): serine/threonine-protein kinase PAK 4 [K05734; EC 2.7.11.1]
- pak5 (103023523): serine/threonine-protein kinase PAK 5 isoform X2 [K05736; EC 2.7.11.1]
- pak6 (103035957): serine/threonine-protein kinase PAK 6 [K05735; EC 2.7.11.1]
- pak6b (103030407): serine/threonine-protein kinase PAK 6-like isoform X1 [K05735; EC 2.7.11.1]
- map2k4a (103045018): dual specificity mitogen-activated protein kinase kinase 4a isoform X1 [K04430; EC 2.7.12.2]
- map2k4b (103042940): dual specificity mitogen-activated protein kinase kinase 4b isoform X1 [K04430; EC 2.7.12.2]
- map2k7 (103024363): dual specificity mitogen-activated protein kinase kinase 7 isoform X1 [K04431; EC 2.7.12.2]
- mapk10 (103043065): mitogen-activated protein kinase 10 isoform X1 [K04440; EC 2.7.11.24]
- mapk8b (103040580): mitogen-activated protein kinase 8 isoform X1 [K04440; EC 2.7.11.24]
- mapk9 (103035319): mitogen-activated protein kinase 9 isoform X1 [K04440; EC 2.7.11.24]
- mapk8a (103034138): mitogen-activated protein kinase 8 isoform X3 [K04440; EC 2.7.11.24]
- june (103021920): junE proto-oncogene, AP-1 transcription factor subunit [K04448]
- jun (103026868): transcription factor AP-1 [K04448]
- elk1 (103034577): ETS domain-containing protein Elk-3 [K04375]
- btc (111191478): probetacellulin-like [K09783]
- hbegfb (103025626): proheparin-binding EGF-like growth factor [K08523]
- hbegfa (103027828): proheparin-binding EGF-like growth factor [K08523]
- erbb3a (103028053): receptor tyrosine-protein kinase erbB-3a isoform X1 [K05084; EC 2.7.10.1]
- erbb3b (103032103): receptor tyrosine-protein kinase erbB-3b [K05084; EC 2.7.10.1]
- nrg1 (103034938): pro-neuregulin-1, membrane-bound isoform isoform X1 [K05455]
- nrg2b (103042778): pro-neuregulin-2, membrane-bound isoform-like isoform X1 [K05456]
- nrg2a (103028723): LOW QUALITY PROTEIN: pro-neuregulin-2, membrane-bound isoform [K05456]
- 103033543: receptor tyrosine-protein kinase erbB-4 [K05085; EC 2.7.10.1]
- 103038099: receptor tyrosine-protein kinase erbB-4 [K05085; EC 2.7.10.1]
- shc1 (103030808): SHC-transforming protein 1 isoform X1 [K06279]
- shc2 (103026451): LOW QUALITY PROTEIN: SHC-transforming protein 2 [K17447]
- shc3 (103034159): LOW QUALITY PROTEIN: SHC-transforming protein 3 [K17448]
- 111188768: growth factor receptor-bound protein 2-like [K04364]
- grb2b (111191028): growth factor receptor-bound protein 2b [K04364]
- grb2a (103046713): growth factor receptor-bound protein 2a [K04364]
- sos2 (103037386): son of sevenless homolog 2 [K03099]
- sos1 (103028577): son of sevenless homolog 1 isoform X1 [K03099]
- hrasa (103021516): HRas proto-oncogene, GTPase a [K02833]
- hrasb (103040103): HRas proto-oncogene, GTPase b [K02833]
- kras (103038241): GTPase KRas isoform X1 [K07827]
- zgc:55558 (103023536): GTPase KRas [K07827]
- nras (103039914): GTPase NRas [K07828]
- araf (103043654): serine/threonine-protein kinase A-Raf isoform X1 [K08845; EC 2.7.11.1]
- braf (103036930): serine/threonine-protein kinase B-raf isoform X2 [K04365; EC 2.7.11.1]
- raf1b (103027930): RAF proto-oncogene serine/threonine-protein kinase [K04366; EC 2.7.11.1]
- raf1a (103025658): raf-1 proto-oncogene, serine/threonine kinase a isoform X1 [K04366; EC 2.7.11.1]
- map2k1 (103028644): dual specificity mitogen-activated protein kinase kinase 1 [K04368; EC 2.7.12.2]
- map2k2b (103030512): dual specificity mitogen-activated protein kinase kinase 2b [K04369; EC 2.7.12.2]
- mapk3 (103041389): mitogen-activated protein kinase 3 [K04371; EC 2.7.11.24]
- mapk1 (103047585): mitogen-activated protein kinase 1 [K04371; EC 2.7.11.24]
- mycb (103038167): transcriptional regulator Myc-B [K04377]
- myca (103033997): transcriptional regulator Myc-A [K04377]
- gab1 (103043031): GRB2-associated-binding protein 1 isoform X4 [K09593]
- nrg3b (103044368): pro-neuregulin-3, membrane-bound isoform-like isoform X1 [K05457]
- nrg3 (103042844): pro-neuregulin-3, membrane-bound isoform [K05457]
- nrg4 (103022447): pro-neuregulin-4, membrane-bound isoform [K05458]
- zgc:158659 (103032909): phosphatidylinositol 4,5-bisphosphate 3-kinase catalytic subunit alpha isoform [K00922; EC 2.7.1.153]
- pik3cd (103045036): phosphatidylinositol 4,5-bisphosphate 3-kinase catalytic subunit delta isoform [K00922; EC 2.7.1.153]
- pik3ca (103041606): phosphatidylinositol 4,5-bisphosphate 3-kinase catalytic subunit alpha isoform [K00922; EC 2.7.1.153]
- pik3cb (103022173): phosphatidylinositol 4,5-bisphosphate 3-kinase catalytic subunit beta isoform [K00922; EC 2.7.1.153]
- 111190801: LOW QUALITY PROTEIN: phosphatidylinositol 3-kinase regulatory subunit gamma-like [K02649]
- pik3r3a (103035767): phosphatidylinositol 3-kinase regulatory subunit gamma-like [K02649]
- pik3r3b (103029972): phosphoinositide-3-kinase, regulatory subunit 3b (gamma) isoform X1 [K02649]
- pik3r1 (103046618): phosphatidylinositol 3-kinase regulatory subunit alpha isoform X1 [K02649]
- akt1 (103040659): RAC-alpha serine/threonine-protein kinase [K04456; EC 2.7.11.1]
- 103026930: RAC serine/threonine-protein kinase [K04456; EC 2.7.11.1]
- akt2 (103023390): RAC-beta serine/threonine-protein kinase [K04456; EC 2.7.11.1]
- akt3b (103040186): RAC-gamma serine/threonine-protein kinase [K04456; EC 2.7.11.1]
- akt3a (103024575): RAC-gamma serine/threonine-protein kinase [K04456; EC 2.7.11.1]
- mtor (103042377): serine/threonine-protein kinase mTOR [K07203; EC 2.7.11.1]
- rps6kb1b (103035647): ribosomal protein S6 kinase beta-1 isoform X1 [K04688; EC 2.7.11.1]
- 103031203: ribosomal protein S6 kinase beta-2 [K04688; EC 2.7.11.1]
- eif4ebp1 (103026948): eukaryotic translation initiation factor 4E-binding protein 1 [K07205]
- badb (103032659): BCL2 associated agonist of cell death b isoform X1 [K02158]
- bada (103047163): uncharacterized protein bada [K02158]
- gsk3ba (103021870): glycogen synthase kinase-3 beta isoform X1 [K03083; EC 2.7.11.26]
- gsk3bb (103043574): glycogen synthase kinase 3 beta, genome duplicate b isoform X1 [K03083; EC 2.7.11.26]
- cdkn1ba (103030485): cyclin-dependent kinase inhibitor 1Ba [K06624]
- cdkn1bb (103025923): cyclin-dependent kinase inhibitor 1Bb [K06624]
- cdkn1a (103047217): cyclin-dependent kinase inhibitor 1 isoform X1 [K06625]
- cdkn1d (103041774): cyclin-dependent kinase inhibitor 1D [K06625]

## Compounds on the reference map, across all species
Calcium cation; Diacylglycerol; D-myo-Inositol 1,4,5-trisphosphate; Phosphatidylinositol-3,4,5-trisphosphate

## Related pathways
- MAPK signaling pathway; Calcium signaling pathway; Cell cycle; mTOR signaling pathway
